Glutathione metabolism in Streptomyces lasalocidi

Class: Sulfur metabolism. Proteins placed by automatic annotation (unreviewed entries).

Member: glutathione gamma-glutamate hydrolase (EC 3.4.19.13); gamma-glutamyltransferase (EC 2.3.2.2). Genes: ggt (E4U91_29305, A0A4U5WSJ5)
  an S-substituted glutathione + H2O = an S-substituted L-cysteinylglycine + L-glutamate [RHEA:59468]
  glutathione + H2O = L-cysteinylglycine + L-glutamate [RHEA:28807]
  an N-terminal (5-L-glutamyl)-[peptide] + an alpha-amino acid = 5-L-glutamyl amino acid + an N-terminal L-alpha-aminoacyl-[peptide] [RHEA:23904]
